A pathway in Mus musculus.

How the pathway is wired:
- Glucose -> Ins1
- Ins1 -| [Proteolysis]
- Ins1 -| [Ketogenesis]
- Ins1 -> [Glycolysis]
- Ins1 -| [Lipolysis]
- Ins1 -> Bile salts

Also drawn, without a connecting line: Methionine; Tyrosine; valine; Citrulline; Histidine; Pyruvate; Ornithine; Lysine; Malate; Phenylalanine; Lactate; Glycerol; B-OH-butyrate; Isoleucine; GCA; GCDCA; TCDCA; Hippuric acid; Hypoxanthine

Members (1): Ins1

Compounds: Glycerol, Isoleucine, Methionine, GCA, Glucose, Ornithine, Lactate, Arginine, Hypoxanthine, Histidine, B-OH-butyrate, GCDCA, Pyruvate, TCDCA, Malate, Tyrosine, Phenylalanine, Citrulline, Lysine, Hippuric acid, valine

Pathway name: Glucose homeostasis
Mus musculus pathway, WikiPathways WP661
This pathway was inferred from Homo sapiens pathway WP661.gpml (WP661_r141773) with a 100.0% conversion rate.
Classified as: glucose homeostasis pathway

An organism-level overview of Glucose homeostasis. At this moment the focus is on metabolites that can be measured in the plasma, but it would be nice to show the interaction between the different organs (Adipose tissue, Liver, Intestine, Muscle) as well as the involvement of hormones other than insulin

Linked pathways: Glycolysis; Lipolysis; Ketogenesis; Proteolysis
Diagram labels: Insulin
References:
- Shaham O et al. (2008) Metabolic profiling of the human response to a glucose challenge reveals distinct axes of insulin sensitivity. Mol Syst Biol. PMID 18682704